Asparagine biosynthesis in Candidatus Methanospirare jalkutatii

Genome GCA_025962715.1 (Euryarchaeota); 1 of 2 orthologous groups present.

- AsnB, Asparagine synthetase B (glutamine-hydrolyzing) (COG0367; EC 6.3.5.4): N2V74_00600 (UYZ40236.1, 194 aa), N2V74_00605 (UYZ40237.1, 974 aa), N2V74_05255 (UYZ39606.1, 974 aa), N2V74_05260 (UYZ39607.1, 194 aa)
Not found in this genome: AsnA (COG2502)
